Heme O biosynthesis in Nocardia cyriacigeorgica GUH-2

Class: Porphyrin-containing compound metabolism. Proteins placed by automatic annotation (unreviewed entries).

Sub-pathway: heme O from protoheme
Step 1 of 1: heme o synthase (EC 2.5.1.141). Genes: ctaB (NOCYR_3441, H6R0D7)
  heme b + (2E,6E)-farnesyl diphosphate + H2O = Fe(II)-heme o + diphosphate [RHEA:28070]
